Organism: Trochodendron aralioides
Source: MapMan bin assignment (PLAZA 5.0)

Subgroup 1 (10):
TAR362G0015, TAR365G0068, TAR383G0633, TAR383G0781, TAR428G0001, TAR624G1375, TAR626G1401, TAR633G0786, TAR636G1184, TAR636G2009

Subgroup 2 (8):
TAR624G1310, TAR623G1275, TAR624G1225, TAR636G1616, TAR633G2823, TAR636G0136, TAR623G0617, TAR636G2419

MapMan bin: Protein modification > phosphorylation > CK protein kinase superfamily
Identifier: 18.4.4
Parent bin: Protein modification > phosphorylation
Child terms with annotated genes: Protein modification > phosphorylation > CK protein kinase superfamily > protein kinase (CKL) (10); Protein modification > phosphorylation > CK protein kinase superfamily > protein kinase (MLK) (8)
